# Aqcoe3G265700 targets

Organism: Aquilegia coerulea
Source: PlantRegMap
Method: promoter scan with the factor's binding motif, no further support

Genes with the motif in their promoter (429):
Aqcoe0014s0004, Aqcoe0017s0005, Aqcoe0018s0011, Aqcoe0026s0001, Aqcoe0082s0004, Aqcoe0094s0001, Aqcoe1212s0001, Aqcoe1G002300, Aqcoe1G010400, Aqcoe1G011800, Aqcoe1G020000, Aqcoe1G030600, Aqcoe1G031500, Aqcoe1G031800, Aqcoe1G039400, Aqcoe1G040300, Aqcoe1G053900, Aqcoe1G056000, Aqcoe1G057400, Aqcoe1G058300, Aqcoe1G058400, Aqcoe1G064900, Aqcoe1G076300, Aqcoe1G080800, Aqcoe1G082500,
Aqcoe1G084100, Aqcoe1G086300, Aqcoe1G092000, Aqcoe1G092600, Aqcoe1G092700, Aqcoe1G094300, Aqcoe1G099700, Aqcoe1G099800, Aqcoe1G111200, Aqcoe1G113300, Aqcoe1G125300, Aqcoe1G129800, Aqcoe1G135900, Aqcoe1G137300, Aqcoe1G138900, Aqcoe1G139500, Aqcoe1G143800, Aqcoe1G156600, Aqcoe1G158200, Aqcoe1G160700, Aqcoe1G165000, Aqcoe1G176800, Aqcoe1G180200, Aqcoe1G180600, Aqcoe1G185800,
Aqcoe1G194700, Aqcoe1G203200, Aqcoe1G205200, Aqcoe1G207400, Aqcoe1G208500, Aqcoe1G212200, Aqcoe1G214800, Aqcoe1G225800, Aqcoe1G236500, Aqcoe1G254000, Aqcoe1G270800, Aqcoe1G277900, Aqcoe1G308200, Aqcoe1G312900, Aqcoe1G314900, Aqcoe1G337400, Aqcoe1G349200, Aqcoe1G350300, Aqcoe1G373800, Aqcoe1G400800, Aqcoe1G401300, Aqcoe1G405900, Aqcoe1G413900, Aqcoe1G415100, Aqcoe1G418500,
Aqcoe1G421500, Aqcoe1G438900, Aqcoe1G439700, Aqcoe1G456800, Aqcoe1G456900, Aqcoe1G462800, Aqcoe1G468000, Aqcoe1G474200, Aqcoe1G479300, Aqcoe1G480900, Aqcoe1G483100, Aqcoe1G484100, Aqcoe1G487500, Aqcoe2G005400, Aqcoe2G008300, Aqcoe2G010900, Aqcoe2G017300, Aqcoe2G022700, Aqcoe2G030900, Aqcoe2G036000, Aqcoe2G040000, Aqcoe2G040100, Aqcoe2G044100, Aqcoe2G052900, Aqcoe2G068700,
Aqcoe2G082900, Aqcoe2G093400, Aqcoe2G094700, Aqcoe2G099000, Aqcoe2G100500, Aqcoe2G104200, Aqcoe2G109000, Aqcoe2G112400, Aqcoe2G121300, Aqcoe2G121800, Aqcoe2G138900, Aqcoe2G141600, Aqcoe2G149500, Aqcoe2G169200, Aqcoe2G202800, Aqcoe2G215500, Aqcoe2G218300, Aqcoe2G222800, Aqcoe2G225600, Aqcoe2G230800, Aqcoe2G276300, Aqcoe2G281200, Aqcoe2G310100, Aqcoe2G327900, Aqcoe2G329300,
Aqcoe2G334200, Aqcoe2G341500, Aqcoe2G342700, Aqcoe2G353500, Aqcoe2G363800, Aqcoe2G368600, Aqcoe2G384700, Aqcoe2G389400, Aqcoe2G391600, Aqcoe2G401300, Aqcoe2G410200, Aqcoe2G410300, Aqcoe2G418100, Aqcoe2G423600, Aqcoe2G424200, Aqcoe2G424500, Aqcoe2G431200, Aqcoe3G027500, Aqcoe3G039600, Aqcoe3G042900, Aqcoe3G044600, Aqcoe3G047200, Aqcoe3G067800, Aqcoe3G085100, Aqcoe3G097700,
Aqcoe3G099400, Aqcoe3G105800, Aqcoe3G114000, Aqcoe3G119300, Aqcoe3G129700, Aqcoe3G135900, Aqcoe3G139100, Aqcoe3G148400, Aqcoe3G149600, Aqcoe3G158600, Aqcoe3G161300, Aqcoe3G164400, Aqcoe3G173900, Aqcoe3G177200, Aqcoe3G192000, Aqcoe3G197600, Aqcoe3G198900, Aqcoe3G199000, Aqcoe3G224200, Aqcoe3G225900, Aqcoe3G228700, Aqcoe3G239300, Aqcoe3G255000, Aqcoe3G257400, Aqcoe3G269700,
Aqcoe3G273300, Aqcoe3G280400, Aqcoe3G286500, Aqcoe3G299000, Aqcoe3G310300, Aqcoe3G311200, Aqcoe3G329200, Aqcoe3G329700, Aqcoe3G341100, Aqcoe3G341300, Aqcoe3G344900, Aqcoe3G348800, Aqcoe3G348900, Aqcoe3G357500, Aqcoe3G365200, Aqcoe3G368700, Aqcoe3G369000, Aqcoe3G373500, Aqcoe3G379200, Aqcoe3G385300, Aqcoe3G398400, Aqcoe3G398600, Aqcoe3G401600, Aqcoe3G401700, Aqcoe3G404000,
Aqcoe3G408400, Aqcoe3G416500, Aqcoe3G428100, Aqcoe3G428200, Aqcoe3G433600, Aqcoe4G001200, Aqcoe4G002300, Aqcoe4G004000, Aqcoe4G013000, Aqcoe4G035700, Aqcoe4G041800, Aqcoe4G047900, Aqcoe4G056200, Aqcoe4G073100, Aqcoe4G077100, Aqcoe4G084200, Aqcoe4G092400, Aqcoe4G116600, Aqcoe4G127900, Aqcoe4G154300, Aqcoe4G154900, Aqcoe4G167600, Aqcoe4G179200, Aqcoe4G180400, Aqcoe4G189400,
Aqcoe4G194900, Aqcoe4G217500, Aqcoe4G223300, Aqcoe4G226500, Aqcoe4G229100, Aqcoe4G229500, Aqcoe4G235500, Aqcoe4G236400, Aqcoe4G240200, Aqcoe4G250400, Aqcoe4G252500, Aqcoe4G265700, Aqcoe4G269700, Aqcoe4G274100, Aqcoe4G278000, Aqcoe4G282600, Aqcoe4G287600, Aqcoe4G291600, Aqcoe4G298000, Aqcoe4G299100, Aqcoe4G302500, Aqcoe4G311500, Aqcoe4G314200, Aqcoe5G001400, Aqcoe5G010500,
Aqcoe5G013500, Aqcoe5G030400, Aqcoe5G038600, Aqcoe5G042700, Aqcoe5G050200, Aqcoe5G054100, Aqcoe5G057400, Aqcoe5G057800, Aqcoe5G060500, Aqcoe5G061100, Aqcoe5G065300, Aqcoe5G070300, Aqcoe5G081500, Aqcoe5G087400, Aqcoe5G095500, Aqcoe5G109200, Aqcoe5G126200, Aqcoe5G127300, Aqcoe5G137700, Aqcoe5G150300, Aqcoe5G150500, Aqcoe5G170200, Aqcoe5G186100, Aqcoe5G186200, Aqcoe5G190400,
Aqcoe5G193200, Aqcoe5G196100, Aqcoe5G197900, Aqcoe5G200500, Aqcoe5G204300, Aqcoe5G206700, Aqcoe5G206800, Aqcoe5G210100, Aqcoe5G217400, Aqcoe5G219500, Aqcoe5G231100, Aqcoe5G232500, Aqcoe5G243400, Aqcoe5G245400, Aqcoe5G257000, Aqcoe5G260500, Aqcoe5G265600, Aqcoe5G276200, Aqcoe5G307300, Aqcoe5G325300, Aqcoe5G330000, Aqcoe5G338000, Aqcoe5G338200, Aqcoe5G367200, Aqcoe5G377200,
Aqcoe5G384600, Aqcoe5G388300, Aqcoe5G390700, Aqcoe5G409900, Aqcoe5G415900, Aqcoe5G416000, Aqcoe5G416300, Aqcoe5G447700, Aqcoe5G451600, Aqcoe5G467300, Aqcoe5G473900, Aqcoe6G002500, Aqcoe6G004300, Aqcoe6G005800, Aqcoe6G023400, Aqcoe6G037100, Aqcoe6G037200, Aqcoe6G042700, Aqcoe6G042800, Aqcoe6G044100, Aqcoe6G054700, Aqcoe6G060200, Aqcoe6G060600, Aqcoe6G072500, Aqcoe6G076000,
Aqcoe6G081900, Aqcoe6G097600, Aqcoe6G099600, Aqcoe6G101900, Aqcoe6G104400, Aqcoe6G105500, Aqcoe6G111400, Aqcoe6G111900, Aqcoe6G115800, Aqcoe6G128000, Aqcoe6G134400, Aqcoe6G139100, Aqcoe6G139900, Aqcoe6G142600, Aqcoe6G146700, Aqcoe6G146800, Aqcoe6G155000, Aqcoe6G176200, Aqcoe6G185500, Aqcoe6G190000, Aqcoe6G191400, Aqcoe6G197800, Aqcoe6G208000, Aqcoe6G211200, Aqcoe6G211900,
Aqcoe6G216900, Aqcoe6G241400, Aqcoe6G253000, Aqcoe6G267200, Aqcoe6G273600, Aqcoe6G281200, Aqcoe6G292700, Aqcoe6G293600, Aqcoe6G307900, Aqcoe6G312600, Aqcoe6G313400, Aqcoe6G313500, Aqcoe6G317800, Aqcoe6G319900, Aqcoe6G328900, Aqcoe7G000300, Aqcoe7G007200, Aqcoe7G011100, Aqcoe7G013700, Aqcoe7G019800, Aqcoe7G023200, Aqcoe7G026500, Aqcoe7G032400, Aqcoe7G048700, Aqcoe7G050900,
Aqcoe7G054700, Aqcoe7G055500, Aqcoe7G056600, Aqcoe7G065700, Aqcoe7G066800, Aqcoe7G069700, Aqcoe7G084900, Aqcoe7G087900, Aqcoe7G089100, Aqcoe7G095500, Aqcoe7G099700, Aqcoe7G103500, Aqcoe7G145100, Aqcoe7G152600, Aqcoe7G160100, Aqcoe7G160900, Aqcoe7G176000, Aqcoe7G188100, Aqcoe7G191600, Aqcoe7G206800, Aqcoe7G218300, Aqcoe7G240200, Aqcoe7G244100, Aqcoe7G253300, Aqcoe7G256800,
Aqcoe7G264300, Aqcoe7G267600, Aqcoe7G267800, Aqcoe7G297300, Aqcoe7G302900, Aqcoe7G305500, Aqcoe7G310800, Aqcoe7G317600, Aqcoe7G326100, Aqcoe7G328600, Aqcoe7G329500, Aqcoe7G343900, Aqcoe7G348300, Aqcoe7G351600, Aqcoe7G355300, Aqcoe7G374600, Aqcoe7G377400, Aqcoe7G381400, Aqcoe7G387400, Aqcoe7G388100, Aqcoe7G391900, Aqcoe7G392500, Aqcoe7G400800, Aqcoe7G402600, Aqcoe7G404400,
Aqcoe7G404500, Aqcoe7G416000, Aqcoe7G424300, Aqcoe7G442000
